MapMan bin: Carbohydrate metabolism > starch metabolism > degradation > hydrolysis and phosphorolysis > starch-debranching activities
Species: Calamus simplicifolius
Database: MapMan bin assignment (PLAZA 5.0)
Identifier: 3.2.3.3.2
Parent bin: Carbohydrate metabolism > starch metabolism > degradation > hydrolysis and phosphorolysis
Child terms with annotated genes: Carbohydrate metabolism > starch metabolism > degradation > hydrolysis and phosphorolysis > starch-debranching activities > isoamylase (ISA3) (1); Carbohydrate metabolism > starch metabolism > degradation > hydrolysis and phosphorolysis > starch-debranching activities > pullulanase (PU1) (1)

Carbohydrate metabolism > starch metabolism > degradation > hydrolysis and phosphorolysis > starch-debranching activities > isoamylase (ISA3) (1):
CALSI_Maker00002183

Carbohydrate metabolism > starch metabolism > degradation > hydrolysis and phosphorolysis > starch-debranching activities > pullulanase (PU1) (1):
CALSI_Maker00015272
